S-methyl-5-thio-alpha-D-ribose 1-phosphate degradation I in Pylaiella littoralis
Subsystem of 16bestgem Pylaiella littoralis, a genome-scale metabolic model of Pylaiella littoralis. It holds 4 reactions and 11 genes.

reaction | equation | compartment | EC | gene rule | PMID
5.3.1.23-RXN: 5-Methylthio-5-deoxy-D-ribose-1-phosphate ketol-isomerase | S-methyl-5-thio-α-D-ribose 1-phosphate <=> S-methyl-5-thio-D-ribulose 1-phosphate | cytosol | - | (P_littoralis_Contig52_104_7) or (P_littoralis_Contig137_5_2) | -
R145-RXN: S-Methyl-5-thio-D-ribulose-1-phosphate hydro-lyase | S-methyl-5-thio-D-ribulose 1-phosphate => 5-(methylsulfanyl)-2,3-dioxopentyl 1-phosphate + H2O | cytosol | - | P_littoralis_Contig362_51_20 | -
R147-RXN: 1,2-dihydroxy-5-(methylthio)pent-1-en-3-one:oxygen oxidoreductase | 1,2-dihydroxy-5-(methylsulfanyl)pent-1-en-3-one + dioxygen => H+ + 4-(methylsulfanyl)-2-oxobutanoate + formate | cytosol | - | (P_littoralis_Contig679_11_1) or (P_littoralis_Contig362_51_20) or (P_littoralis_Contig6_177_5) or (P_littoralis_Contig142_117_4 and P_littoralis_Contig288_51_1) | -
RXN-13072: 2-Oxoglutaramate amidohydrolase | 2-oxoglutaramate + H2O => 2-oxoglutarate + ammonium | cytosol | - | (P_littoralis_Contig1029_25_1) or (P_littoralis_Contig175_83_2) or (P_littoralis_Contig537_9_3) or (P_littoralis_Contig654_6_5) | -